EMBL GEMs Bacillus oceanisediminis 2691: Carbohydrates and related molecules
Organism: Bacillus oceanisediminis 2691
16 reactions and 11 genes.
The model file names no subsystems; reactions are grouped by the subsystem or pathway that their identifiers have in BiGG, VMH, KEGG or MetaCyc, so a group may be only a fragment of its pathway.

reaction | equation | compartment | EC | gene rule | PMID
Aldehyde dehydrogenase  propanal  NAD | H2O + NAD+ + Propanal → 2 H+ + NADH + Propionate (n-C3:0) | cytosol | - | WP_019379863.1 | -
Aldehyde dehydrogenase  aminoacetaldehyde  NAD | H2O + NAD+ + Aminoacetaldehyde → Glycine + H+ + NADH | cytosol | - | WP_019379863.1 | -
Aldehyde dehydrogenase  hexanal  NAD | H2O + NAD+ + Hexanal → 2 H+ + Hexanoate (n-C6:0) + NADH | cytosol | 1.2.1.3, 1.2.1.36, 1.2.1.48 | WP_019379863.1 | -
Arabinose reductase | L-Arabinose + H+ + NADPH ⇌ NADP+ + L Arabinitol | cytosol | 1.1.1.2, 1.1.1.21 | WP_019379828.1 | -
Beta glucosidase  cellobiose | H2O + Cellobiose → 2 D-Glucose | extracellular space | 3.2.1.21, 3.2.1.74 | WP_009333710.1 | -
Beta glucosidase  methyl alpha D glucoside | H2O + Alpha Methyl D glucoside → D-Glucose + Methanol | extracellular space | 3.2.1.21 | WP_009333710.1 | -
Beta glucosidase | H2O + Beta Methylglucoside → D-Glucose + Methanol | extracellular space | 3.2.1.21 | WP_009333710.1 | -
FORAMD | H2O + Formamide → Formate + Ammonium | cytosol | 3.5.1.49 | - | -
Glyoxalate carboligase | 2 Glyoxylate + H+ → CO2 + 2 Hydroxy 3 oxopropanoate | cytosol | 4.1.1.47 | - | -
2 hydroxy 3 oxopropionate reductase  NAD | (R)-Glycerate + NAD+ ⇌ H+ + NADH + 2 Hydroxy 3 oxopropanoate | cytosol | 1.1.1, 1.1.1.60 | WP_009331017.1 | -
Gluconokinase | ATP + D Gluconate → 6-Phospho-D-gluconate + ADP + H+ | cytosol | 2.7.1.12 | WP_019380511.1 | -
Inositol catabolic reactions  lumped | ATP + 2-Inosose → ADP + Dihydroxyacetone phosphate + 2 H+ + Malonate semialdehyde | cytosol | - | - | -
Maltodextrin glucosidase  dextrin | 2 H2O + Dextrin → 2 D-Glucose | cytosol | - | WP_019381600.1 | -
Salicin 6 phosphate glucohydrolase | H2O + Salicin 6-phosphate → D-Glucose 6-phosphate + 2 Hydroxymethyl phenol | cytosol | 3.2.1.86 | WP_009334325.1 | -
Succinate dehydrogenase | FADH2 [cytosol] + 2 H+ [extracellular space] + Menaquinone 7 [cytosol] → FAD [cytosol] + 2 H+ [cytosol] + Menaquinol 7 [cytosol] | several | - | WP_009333186.1 and WP_009333187.1 and WP_009333188.1 | -
Tartrate decarboxylase | H+ + L-tartrate → CO2 + (R)-Glycerate | cytosol | 4.1.1.73 | WP_019381272.1 | -

Genes: WP_019379863.1, WP_019379828.1, WP_009333710.1, WP_019380511.1, WP_009331017.1, WP_019381600.1, WP_009334325.1, WP_009333186.1, WP_009333187.1, WP_009333188.1, WP_019381272.1